Pathway: Inositol phosphate metabolism - Collimonas pratensis
KEGG pathway cpra00562
Organism: Collimonas pratensis (Prokaryotes > Bacteria > Betaproteobacteria > Collimonas)
The steps and any description are KEGG's general ones. This genome's genes are matched to them by orthology.
Class: Metabolism > Carbohydrate metabolism

Reactions:
- 1D-myo-Inositol 3-phosphate => myo-Inositol. 1D-myo-Inositol 3-phosphate + H2O <=> myo-Inositol + Orthophosphate (R01187, EC 3.1.3.25). Catalysed by myo-inositol-1(or 4)-monophosphatase: CPter91_3235.
- 1-Phosphatidyl-D-myo-inositol => Inositol 1-phosphate. 1-Phosphatidyl-D-myo-inositol + H2O <=> Inositol 1-phosphate + 1,2-Diacyl-sn-glycerol (R03332, EC 3.1.4.3). Catalysed by phospholipase C: CPter91_0271, CPter91_0415, CPter91_1327, CPter91_1360, CPter91_2626, CPter91_2645, CPter91_3556, CPter91_4519.
- Inositol 1-phosphate => myo-Inositol. Inositol 1-phosphate + H2O <=> myo-Inositol + Orthophosphate (R01185, EC 3.1.3.25). Catalysed by myo-inositol-1(or 4)-monophosphatase: CPter91_3235.
- myo-Inositol <=> 2,4,6/3,5-Pentahydroxycyclohexanone. myo-Inositol + NAD+ <=> 2,4,6/3,5-Pentahydroxycyclohexanone + NADH + H+ (R01183, EC 1.1.1.18). Catalysed by myo-inositol 2-dehydrogenase / D-chiro-inositol 1-dehydrogenase: CPter91_2503.
- 2,4,6/3,5-Pentahydroxycyclohexanone <=> 3D-3,5/4-Trihydroxycyclohexane-1,2-dione. 2,4,6/3,5-Pentahydroxycyclohexanone <=> 3D-3,5/4-Trihydroxycyclohexane-1,2-dione + H2O (R02782, EC 4.2.1.44). Catalysed by inosose dehydratase: CPter91_2513.
- 3D-3,5/4-Trihydroxycyclohexane-1,2-dione => 5-Deoxy-D-glucuronate. 3D-3,5/4-Trihydroxycyclohexane-1,2-dione + H2O <=> 5-Deoxy-D-glucuronate (R08603, EC 3.7.1.22). Catalysed by 3D-(3,5/4)-trihydroxycyclohexane-1,2-dione acylhydrolase (decyclizing): CPter91_2512.
- 5-Deoxy-D-glucuronate <=> 2-Deoxy-5-keto-D-gluconic acid (R08503, EC 5.3.1.30). Catalysed by 5-deoxy-glucuronate isomerase: CPter91_2514.
- 2-Deoxy-5-keto-D-gluconic acid => 2-Deoxy-5-keto-D-gluconic acid 6-phosphate. 2-Deoxy-5-keto-D-gluconic acid + ATP <=> 2-Deoxy-5-keto-D-gluconic acid 6-phosphate + ADP (R05661, EC 2.7.1.92). Catalysed by 5-dehydro-2-deoxygluconokinase: CPter91_2511.
- 3-Oxopropanoate => Acetyl-CoA. 3-Oxopropanoate + CoA + NAD+ <=> Acetyl-CoA + CO2 + NADH + H+ (R00705, EC 1.2.1.18, 1.2.1.27). Catalysed by malonate-semialdehyde dehydrogenase (acetylating) / methylmalonate-semialdehyde dehydrogenase: mmsA (CPter91_1822), mmsA (CPter91_5483).
- 3-Oxopropanoate => Acetyl-CoA. 3-Oxopropanoate + CoA + NADP+ <=> Acetyl-CoA + CO2 + NADPH + H+ (R00706, EC 1.2.1.18). Catalysed by malonate-semialdehyde dehydrogenase (acetylating) / methylmalonate-semialdehyde dehydrogenase: mmsA.
- Glycerone phosphate => D-Glyceraldehyde 3-phosphate. D-Glyceraldehyde 3-phosphate <=> Glycerone phosphate (R01015, EC 5.3.1.1). Catalysed by triosephosphate isomerase (TIM): tpiA (CPter91_2078).
- myo-Inositol 4-phosphate => myo-Inositol. myo-Inositol 4-phosphate + H2O <=> myo-Inositol + Orthophosphate (R01186, EC 3.1.3.25). Catalysed by myo-inositol-1(or 4)-monophosphatase: CPter91_3235.
- 1D-chiro-Inositol <=> 1-Keto-D-chiro-inositol. 1D-chiro-Inositol + NAD+ <=> 1-Keto-D-chiro-inositol + NADH + H+ (R09951, EC 1.1.1.369). Catalysed by myo-inositol 2-dehydrogenase / D-chiro-inositol 1-dehydrogenase: CPter91_2503.
